Acetyl-CoA biosynthesis in Helicobacter magdeburgensis

Class: Metabolic intermediate biosynthesis. Proteins placed by automatic annotation (unreviewed entries).

Sub-pathway: acetyl-CoA from acetate
Step 1 of 2: acetate kinase (EC 2.7.2.1). Genes: ackA (LS74_009895, A0A4U8SW95)
  acetate + ATP = acetyl phosphate + ADP [RHEA:11352]
